Arginine biosynthesis in Dehalogenimonas etheniformans GP

Genome GCF_014672715.2 (Chloroflexota); 11 of 12 orthologous groups present.

- ArgA, N-acetylglutamate synthase (COG1246; EC 2.3.1.1): HX448_RS06095 (WP_190259847.1, 156 aa)
  L-glutamate + acetyl-CoA = N-acetyl-L-glutamate + CoA + H(+)
- ArgJ, Glutamate N-acetyltransferase (ornithine transacetylase) (COG1364; EC 2.3.1.1;EC 2.3.1.35): HX448_RS02925 (WP_102330676.1, 402 aa)
  L-glutamate + acetyl-CoA = N-acetyl-L-glutamate + CoA + H(+); N(2)-acetyl-L-ornithine + L-glutamate = N-acetyl-L-glutamate + L-ornithine
- ArgB, N-acetylglutamate kinase (COG0548; EC 2.7.2.8): HX448_RS02920 (WP_102330675.1, 257 aa)
  N-acetyl-L-glutamate + ATP = N-acetyl-L-glutamyl 5-phosphate + ADP
- ArgC, N-acetyl-gamma-glutamylphosphate reductase (COG0002; EC 1.2.1.38): HX448_RS00940 (WP_102331243.1, 339 aa)
  N-acetyl-L-glutamate 5-semialdehyde + phosphate + NADP(+) = N-acetyl-L-glutamyl 5-phosphate + NADPH + H(+)
- ArgD, Acetylornithine aminotransferase (COG4992; EC 2.6.1.11;EC 2.6.1.17): HX448_RS02915 (WP_102330674.1, 398 aa)
  N(2)-acetyl-L-ornithine + 2-oxoglutarate = N-acetyl-L-glutamate 5-semialdehyde + L-glutamate; N-succinyl-(2S,6S)-2,6-diaminopimelate + 2-oxoglutarate = (S)-2-succinylamino-6-oxoheptanedioate + L-glutamate
- ArgE, Acetylornithine deacetylase (COG0624; EC 3.5.1.16): HX448_RS06785 (WP_102330019.1, 384 aa)
  N(2)-acetyl-L-ornithine + H2O = L-ornithine + acetate
- CarA, Carbamoylphosphate synthase small subunit (COG0505; EC 6.3.5.5): HX448_RS07015 (WP_102329978.1, 367 aa)
  hydrogencarbonate + L-glutamine + 2 ATP + H2O = carbamoyl phosphate + L-glutamate + 2 ADP + phosphate + 2 H(+)
- CarB, Carbamoylphosphate synthase large subunit (COG0458; EC 6.3.5.5): HX448_RS07020 (WP_102329977.1, 1076 aa)
  hydrogencarbonate + L-glutamine + 2 ATP + H2O = carbamoyl phosphate + L-glutamate + 2 ADP + phosphate + 2 H(+)
- ArgF, Ornithine carbamoyltransferase (COG0078; EC 2.1.3.3): HX448_RS07795 (WP_102331708.1, 311 aa)
  carbamoyl phosphate + L-ornithine = L-citrulline + phosphate + H(+)
- ArgG, Argininosuccinate synthase (COG0137; EC 6.3.4.5): HX448_RS02905 (WP_102330672.1, 398 aa)
  L-citrulline + L-aspartate + ATP = 2-(N(omega)-L-arginino)succinate + AMP + diphosphate + H(+)
- ArgH, Argininosuccinate lyase (COG0165; EC 4.3.2.1): HX448_RS02900 (WP_102330671.1, 457 aa)
  2-(N(omega)-L-arginino)succinate = fumarate + L-arginine
Not found in this genome: ArgD (COG0160)
